One subsystem of ecModel_batch_improved (Yeast-Species-GEMs, ec_Eremothecium_sinecaudum_GEM), a genome-scale metabolic model of Eremothecium sinecaudum: 39 reactions and 18 genes.

reaction | equation | compartment | EC | gene rule | PMID
citrate synthase, peroxisomal | acetyl-CoA + H2O + oxaloacetate => citrate + coenzyme A + H+ | peroxisome | 2.3.3.16 | A0A120K2L6_9SACH | -
catalase (No1) | 2 hydrogen peroxide [peroxisome] + 2.2222e-09 prot_A0A0X8HW29 [cytoplasm] => 2 H2O [peroxisome] + oxygen [peroxisome] | several | - | A0A0X8HW29_9SACH | -
glutamine synthetase (No1) | ammonium + ATP + L-glutamate + 3.9124e-05 prot_A0A0X8HWV9 => ADP + H+ + L-glutamine + phosphate | cytoplasm | - | A0A0X8HWV9_9SACH | -
malate synthase (No1) | acetyl-CoA [peroxisome] + glyoxylate [peroxisome] + H2O [peroxisome] + 9.992e-06 prot_A0A120K1T5 [cytoplasm] => (S)-malate [peroxisome] + coenzyme A [peroxisome] + H+ [peroxisome] | several | - | A0A120K1T5_9SACH | -
pyruvate dehydrogenase (No1) | coenzyme A [mitochondrion] + NAD [mitochondrion] + pyruvate [mitochondrion] + 3.9739e-06 prot_A0A0X8HRS7 [cytoplasm] + 3.9739e-06 prot_A0A0X8HVB7 [cytoplasm] + 3.9739e-06 prot_A0A109UY64 [cytoplasm] + 3.9739e-06 prot_A0A120K1D0 [cytoplasm] + 3.9739e-06 prot_A0A120K1W3 [cytoplasm] => acetyl-CoA [mitochondrion] + carbon dioxide [mitochondrion] + NADH [mitochondrion] | several | - | A0A120K1W3_9SACH and A0A0X8HVB7_9SACH and A0A0X8HRS7_9SACH and A0A120K1D0_9SACH and A0A109UY64_9SACH | -
acetyl-CoA C-acetyltransferase | 2 acetyl-CoA => acetoacetyl-CoA + coenzyme A | mitochondrion | 2.3.1.9 | A0A0X8HRE7_9SACH | -
acetyl-CoA C-acetyltransferase (reversible) | acetoacetyl-CoA + coenzyme A => 2 acetyl-CoA | mitochondrion | 2.3.1.9 | A0A0X8HRE7_9SACH | -
citrate synthase | acetyl-CoA + H2O + oxaloacetate => citrate + coenzyme A + H+ | mitochondrion | 2.3.3.1 | A0A120K2L6_9SACH | -
citrate to cis-aconitate(3-) (No1) | citrate [mitochondrion] + 1.382e-10 prot_A0A109UYG4 [cytoplasm] => cis-aconitate [mitochondrion] + H2O [mitochondrion] | several | - | A0A109UYG4_9SACH | -
cis-aconitate(3-) to isocitrate (No1) | cis-aconitate [mitochondrion] + H2O [mitochondrion] + 1.382e-10 prot_A0A109UYG4 [cytoplasm] => isocitrate [mitochondrion] | several | - | A0A109UYG4_9SACH | -
cis-aconitate(3-) to isocitrate (reversible) (No1) | isocitrate [mitochondrion] + 1.382e-10 prot_A0A109UYG4 [cytoplasm] => cis-aconitate [mitochondrion] + H2O [mitochondrion] | several | - | A0A109UYG4_9SACH | -
citrate to cis-aconitate(3-) (reversible) (No1) | cis-aconitate [mitochondrion] + H2O [mitochondrion] + 1.382e-10 prot_A0A109UYG4 [cytoplasm] => citrate [mitochondrion] | several | - | A0A109UYG4_9SACH | -
acetyl-CoA C-acetyltransferase | 2 acetyl-CoA => acetoacetyl-CoA + coenzyme A | cytoplasm | 2.3.1.9 | A0A0X8HRE7_9SACH | -
acetyl-CoA C-acetyltransferase (reversible) | acetoacetyl-CoA + coenzyme A => 2 acetyl-CoA | cytoplasm | 2.3.1.9 | A0A0X8HRE7_9SACH | -
malate synthase (No1) | acetyl-CoA + glyoxylate + H2O + 9.992e-06 prot_A0A120K1T5 => (S)-malate + coenzyme A + H+ | cytoplasm | - | A0A120K1T5_9SACH | -
malate dehydrogenase, cytoplasmic | (S)-malate + NAD => H+ + NADH + oxaloacetate | cytoplasm | 1.1.1.37 | A0A120K0R4_9SACH | -
malate dehydrogenase, cytoplasmic (reversible) | H+ + NADH + oxaloacetate => (S)-malate + NAD | cytoplasm | 1.1.1.37 | A0A120K0R4_9SACH | -
isocitrate lyase | isocitrate => glyoxylate + succinate | cytoplasm | 4.1.3.1, 4.1.3.30 | A0A0X8HRB2_9SACH | -
citrate to cis-aconitate(3-), cytoplasmic (No1) | citrate + 1.382e-10 prot_A0A109UYG4 => cis-aconitate + H2O | cytoplasm | - | A0A109UYG4_9SACH | -
cis-aconitate(3-) to isocitrate (No1) | cis-aconitate + H2O + 1.382e-10 prot_A0A109UYG4 => isocitrate | cytoplasm | - | A0A109UYG4_9SACH | -
cis-aconitate(3-) to isocitrate (reversible) (No1) | isocitrate + 1.382e-10 prot_A0A109UYG4 => cis-aconitate + H2O | cytoplasm | - | A0A109UYG4_9SACH | -
citrate to cis-aconitate(3-), cytoplasmic (reversible) (No1) | cis-aconitate + H2O + 1.382e-10 prot_A0A109UYG4 => citrate | cytoplasm | - | A0A109UYG4_9SACH | -
glycine hydroxymethyltransferase (arm) | L-serine + THF => pmet_r_0502 | cytoplasm | - | A0A109UVA6_9SACH or A0A0X8HQP7_9SACH | -
glycine hydroxymethyltransferase (No1) | pmet_r_0502 + 1.8519e-05 prot_A0A109UVA6 => 5,10-methylenetetrahydrofolate + H2O + L-glycine | cytoplasm | - | A0A109UVA6_9SACH | -
glycine hydroxymethyltransferase (reversible) (arm) | 5,10-methylenetetrahydrofolate + H2O + L-glycine => pmet_r_0502_REV | cytoplasm | - | A0A109UVA6_9SACH or A0A0X8HQP7_9SACH | -
glycine hydroxymethyltransferase (reversible) (No1) | 1.7581e-05 prot_A0A109UVA6 + pmet_r_0502_REV => L-serine + THF | cytoplasm | - | A0A109UVA6_9SACH | -
glycine hydroxymethyltransferase (reversible) (No2) | 1.7581e-05 prot_A0A0X8HQP7 + pmet_r_0502_REV => L-serine + THF | cytoplasm | - | A0A0X8HQP7_9SACH | -
glycine hydroxymethyltransferase (No2) | pmet_r_0502 + 1.8519e-05 prot_A0A0X8HQP7 => 5,10-methylenetetrahydrofolate + H2O + L-glycine | cytoplasm | - | A0A0X8HQP7_9SACH | -
glycine hydroxymethyltransferase (arm) | L-serine + THF => pmet_r_0503 | mitochondrion | - | A0A109UVA6_9SACH or A0A0X8HQP7_9SACH | -
glycine hydroxymethyltransferase (No1) | 1.8519e-05 prot_A0A109UVA6 [cytoplasm] + pmet_r_0503 [mitochondrion] => 5,10-methylenetetrahydrofolate [mitochondrion] + H2O [mitochondrion] + L-glycine [mitochondrion] | several | - | A0A109UVA6_9SACH | -
glycine hydroxymethyltransferase (reversible) (arm) | 5,10-methylenetetrahydrofolate + H2O + L-glycine => pmet_r_0503_REV | mitochondrion | - | A0A109UVA6_9SACH or A0A0X8HQP7_9SACH | -
glycine hydroxymethyltransferase (reversible) (No1) | 1.7581e-05 prot_A0A109UVA6 [cytoplasm] + pmet_r_0503_REV [mitochondrion] => L-serine [mitochondrion] + THF [mitochondrion] | several | - | A0A109UVA6_9SACH | -
glycine hydroxymethyltransferase (reversible) (No2) | 1.7581e-05 prot_A0A0X8HQP7 [cytoplasm] + pmet_r_0503_REV [mitochondrion] => L-serine [mitochondrion] + THF [mitochondrion] | several | - | A0A0X8HQP7_9SACH | -
glycine hydroxymethyltransferase (No2) | 1.8519e-05 prot_A0A0X8HQP7 [cytoplasm] + pmet_r_0503 [mitochondrion] => 5,10-methylenetetrahydrofolate [mitochondrion] + H2O [mitochondrion] + L-glycine [mitochondrion] | several | - | A0A0X8HQP7_9SACH | -
glycine-cleavage complex (lipoamide) (No1) | dihydrolipoamide [mitochondrion] + NAD [mitochondrion] + 3.0899e-07 prot_A0A0X8HRS7 [cytoplasm] + 3.0899e-07 prot_A0A109UWQ3 [cytoplasm] + 3.0899e-07 prot_A0A120K1S2 [cytoplasm] => H+ [mitochondrion] + lipoamide [mitochondrion] + NADH [mitochondrion] | several | - | A0A109UWQ3_9SACH and A0A0X8HRS7_9SACH and A0A120K1S2_9SACH | -
oxoglutarate dehydrogenase (lipoamide) (No1) | 2-oxoglutarate [mitochondrion] + H+ [mitochondrion] + lipoamide [mitochondrion] + 4.2801e-07 prot_A0A0X8HRS7 [cytoplasm] + 4.2801e-07 prot_A0A109UWQ3 [cytoplasm] + 4.2801e-07 prot_A0A120K1S2 [cytoplasm] => carbon dioxide [mitochondrion] + S(8)-succinyldihydrolipoamide [mitochondrion] | several | - | A0A109UWQ3_9SACH and A0A0X8HRS7_9SACH and A0A120K1S2_9SACH | -
oxoglutarate dehydrogenase (dihydrolipoamide S-succinyltransferase) (No1) | coenzyme A [mitochondrion] + S(8)-succinyldihydrolipoamide [mitochondrion] + 3.0899e-07 prot_A0A0X8HRS7 [cytoplasm] + 3.0899e-07 prot_A0A109UWQ3 [cytoplasm] + 3.0899e-07 prot_A0A120K1S2 [cytoplasm] => dihydrolipoamide [mitochondrion] + succinyl-CoA [mitochondrion] | several | - | A0A109UWQ3_9SACH and A0A0X8HRS7_9SACH and A0A120K1S2_9SACH | -
malate dehydrogenase (No1) | (S)-malate [mitochondrion] + NAD [mitochondrion] + 1.5432e-05 prot_A0A0X8HS93 [cytoplasm] => H+ [mitochondrion] + NADH [mitochondrion] + oxaloacetate [mitochondrion] | several | - | A0A0X8HS93_9SACH | -
malate dehydrogenase (reversible) (No1) | H+ [mitochondrion] + NADH [mitochondrion] + oxaloacetate [mitochondrion] + 6.101e-08 prot_A0A0X8HS93 [cytoplasm] => (S)-malate [mitochondrion] + NAD [mitochondrion] | several | - | A0A0X8HS93_9SACH | -

Subsystem: Glyoxylate and dicarboxylate metabolism